Cofactor and Prosthetic Group Biosynthesis in Chitinophaga rupis DSM 21039
Subsystem of EMBL GEMs Chitinophaga rupis DSM 21039, a genome-scale metabolic model of Chitinophaga rupis DSM 21039. It holds 121 reactions and 105 genes.
The model file names no subsystems; reactions are grouped by the subsystem or pathway that their identifiers have in BiGG, VMH, KEGG or MetaCyc, so a group may be only a fragment of its pathway.

1. Acyl-carrier protein synthase, EC 2.7.8.7
   Apoprotein + Coenzyme A -> Acyl carrier protein + H+ + Adenosine 3',5'-bisphosphate  (cytosol)
   Genes: WP_089913909.1 or WP_089919155.1

2. 4-amino-4-deoxychorismate synthase, EC 2.6.1.85
   Chorismate + L-Glutamine -> 4-amino-4-deoxychorismate + L-Glutamate  (cytosol)
   Genes: WP_089906166.1 and WP_089914269.1

3. 4-aminobenzoate synthase, EC 4.1.3.38
   4-amino-4-deoxychorismate -> 4-Aminobenzoate + H+ + Pyruvate  (cytosol)
   Genes: WP_089912068.1 or WP_089917809.1

4. Dihydropteroate synthase, EC 2.5.1.15
   4-Aminobenzoate + 6-hydroxymethyl-dihydropterin pyrophosphate -> Dihydropteroate + Diphosphate  (cytosol)
   Genes: WP_089921312.1

5. Dihydrofolate synthase, EC 6.3.2.17
   ATP + Dihydropteroate + L-Glutamate -> ADP + 7,8-Dihydrofolate + H+ + Phosphate  (cytosol)
   Genes: WP_089919457.1

6. Dihydrofolate reductase, EC 1.5.1.3
   7,8-Dihydrofolate + H+ + Nicotinamide adenine dinucleotide phosphate - reduced <-> Nicotinamide adenine dinucleotide phosphate + 5,6,7,8-Tetrahydrofolate  (cytosol)
   Genes: WP_089913119.1 or WP_089918956.1

7. 1-deoxy-D-xylulose 5-phosphate synthase, EC 2.2.1.7
   Glyceraldehyde 3-phosphate + H+ + Pyruvate -> CO2 + 1-deoxy-D-xylulose 5-phosphate  (cytosol)
   Genes: WP_089906582.1

8. 1-deoxy-D-xylulose reductoisomerase, EC 1.1.1.267
   1-deoxy-D-xylulose 5-phosphate + H+ + Nicotinamide adenine dinucleotide phosphate - reduced -> 2-C-methyl-D-erythritol 4-phosphate + Nicotinamide adenine dinucleotide phosphate  (cytosol)
   Genes: WP_089913393.1

9. 2-C-methyl-D-erythritol 4-phosphate cytidylyltransferase, EC 2.7.7.60
   2-C-methyl-D-erythritol 4-phosphate + CTP + H+ -> 4-(cytidine 5'-diphospho)-2-C-methyl-D-erythritol + Diphosphate  (cytosol)
   Genes: WP_089918234.1

10. 4-(cytidine 5'-diphospho)-2-C-methyl-D-erythritol kinase, EC 2.7.1.148
   4-(cytidine 5'-diphospho)-2-C-methyl-D-erythritol + ATP -> 2-phospho-4-(cytidine 5'-diphospho)-2-C-methyl-D-erythritol + ADP + H+  (cytosol)
   Genes: WP_089911663.1

11. 2-C-methyl-D-erythritol 2,4-cyclodiphosphate synthase, EC 4.6.1.12
   2-phospho-4-(cytidine 5'-diphospho)-2-C-methyl-D-erythritol -> 2-C-methyl-D-erythritol 2,4-cyclodiphosphate + CMP  (cytosol)
   Genes: WP_089920452.1

12. 2C-methyl-D-erythritol 2,4 cyclodiphosphate dehydratase
   2-C-methyl-D-erythritol 2,4-cyclodiphosphate + Nicotinamide adenine dinucleotide - reduced -> 1-hydroxy-2-methyl-2-(E)-butenyl 4-diphosphate + H2O + Nicotinamide adenine dinucleotide  (cytosol)
   Genes: WP_089915867.1

13. 1-hydroxy-2-methyl-2-(E)-butenyl 4-diphosphate reductase (dmpp), EC 1.17.1.2
   H+ + 1-hydroxy-2-methyl-2-(E)-butenyl 4-diphosphate + Nicotinamide adenine dinucleotide - reduced -> Dimethylallyl diphosphate + H2O + Nicotinamide adenine dinucleotide  (cytosol)
   Genes: WP_089917191.1

14. Dimethylallyltranstransferase, EC 2.5.1.1
   Dimethylallyl diphosphate + Isopentenyl diphosphate -> Geranyl diphosphate + Diphosphate  (cytosol)
   Genes: WP_089906120.1 or WP_089916996.1

15. Geranyltranstransferase, EC 2.5.1.10
   Geranyl diphosphate + Isopentenyl diphosphate -> Farnesyl diphosphate + Diphosphate  (cytosol)
   Genes: WP_089906120.1 or WP_089916996.1

16. Octaprenyl pyrophosphate synthase, EC 2.5.1.90
   Farnesyl diphosphate + 5 Isopentenyl diphosphate -> All-trans-Octaprenyl diphosphate + 5 Diphosphate  (cytosol)
   Genes: WP_089906120.1

17. 1,4-dihydroxy-2-naphthoate octaprenyltransferase, EC 2.5.1.74
   1,4-Dihydroxy-2-naphthoate + H+ + All-trans-Octaprenyl diphosphate -> 2-Demethylmenaquinol 8 + CO2 + Diphosphate  (cytosol)
   Genes: WP_089912913.1 and WP_089913834.1

18. S-adenosylmethione:2-demthylmenaquinole methyltransferase (menaquinone 8), EC 2.1.1.163
   2-Demethylmenaquinol 8 + S-Adenosyl-L-methionine -> S-Adenosyl-L-homocysteine + H+ + Menaquinol 8  (cytosol)
   Genes: WP_089906196.1 or WP_089907591.1 or WP_089908795.1

19. Undecaprenyl diphosphate synthase, EC 2.5.1, 2.5.1.31, 2.5.1.
   Farnesyl diphosphate + 8 Isopentenyl diphosphate -> 8 Diphosphate + Undecaprenyl diphosphate  (cytosol)
   Genes: WP_089907539.1

20. Isopentenyl-diphosphate D-isomerase, EC 5.3.3.2
   Isopentenyl diphosphate <-> Dimethylallyl diphosphate  (cytosol)
   Genes: WP_089909577.1

21. 1-hydroxy-2-methyl-2-(E)-butenyl 4-diphosphate reductase (ipdp), EC 1.17.1.2
   H+ + 1-hydroxy-2-methyl-2-(E)-butenyl 4-diphosphate + Nicotinamide adenine dinucleotide - reduced -> H2O + Isopentenyl diphosphate + Nicotinamide adenine dinucleotide  (cytosol)
   Genes: WP_089917191.1

22. Pyridoxine 5'-phosphate synthase
   1-deoxy-D-xylulose 5-phosphate + Nicotinamide adenine dinucleotide + O-Phospho-4-hydroxy-L-threonine -> CO2 + H+ + 2 H2O + Nicotinamide adenine dinucleotide - reduced + Pyridoxine 5'-phosphate + Phosphate  (cytosol)
   Genes: WP_089918482.1 or (WP_089913422.1 and WP_089918482.1) or (WP_089913422.1 and WP_089920325.1)

23. Pyridoxine 5'-phosphate oxidase, EC 1.4.3.5
   O2 + Pyridoxine 5'-phosphate -> Hydrogen peroxide + Pyridoxal 5'-phosphate  (cytosol)
   Genes: WP_089907203.1

24. D-alanine transaminase
   D-Alanine + Pyridoxal 5'-phosphate -> Pyridoxamine 5'-phosphate + Pyruvate  (cytosol)
   Genes: WP_089906368.1

25. Hypothetical enyme, EC 3.1.3.74
   H2O + Pyridoxamine 5'-phosphate -> Phosphate + Pyridoxamine  (cytosol)

26. Pyridoxamine 5'-phosphate oxidase, EC 1.4.3.5
   H2O + O2 + Pyridoxamine 5'-phosphate -> Hydrogen peroxide + Ammonium + Pyridoxal 5'-phosphate  (cytosol)
   Genes: WP_089907203.1

27. Alanine transaminase
   L-Alanine + Pyridoxal 5'-phosphate -> Pyridoxamine 5'-phosphate + Pyruvate  (cytosol)
   Genes: WP_089906368.1

28. Thiazole phosphate synthesis
   ATP + Dehydroglycine + 1-deoxy-D-xylulose 5-phosphate + H+ + IscS with bound sulfur + Nicotinamide adenine dinucleotide phosphate - reduced -> 4-Methyl-5-(2-phosphoethyl)-thiazole + AMP + CO2 + 2 H2O + IscS sulfur acceptor protein + Nicotinamide adenine dinucleotide phosphate + Diphosphate  (cytosol)

29. Thiamine-phosphate diphosphorylase, EC 2.5.1.3
   2-Methyl-4-amino-5-hydroxymethylpyrimidine diphosphate + 4-Methyl-5-(2-phosphoethyl)-thiazole + H+ -> Diphosphate + Thiamin monophosphate  (cytosol)
   Genes: WP_089906835.1

30. Thiamine-phosphate kinase, EC 2.7.4.16
   ATP + Thiamin monophosphate -> ADP + Thiamine diphosphate  (cytosol)
   Genes: WP_089907449.1

31. ISC Cysteine desulfuration
   L-Cysteine + IscS sulfur acceptor protein -> L-Alanine + IscS with bound sulfur  (cytosol)
   Genes: WP_089906499.1 or WP_089913992.1

32. ISC [2Fe-2S] regeneration
   [2Fe-1S] desulfurated iron-sulfur cluster + IscS with bound sulfur + IscU scaffold protein -> 4 H+ + IscS sulfur acceptor protein + IscU with bound [2Fe-2S] cluster  (cytosol)
   Genes: WP_089906499.1 and WP_089906500.1

33. ISC [2Fe-2S] Synthesis II
   Flavin adenine dinucleotide reduced + 2 Fe2+ + 2 IscS with bound sulfur + IscU with bound [2Fe-2S] cluster -> Flavin adenine dinucleotide oxidized + 6 H+ + 2 IscS sulfur acceptor protein + IscU with two bound [2Fe-2S] clusters  (cytosol)

34. ISC [4Fe-4S] Reduction
   Flavin adenine dinucleotide reduced + 2 H+ + IscU with two bound [2Fe-2S] clusters -> Flavin adenine dinucleotide oxidized + IscU with bound [4Fe-4S] cluster  (cytosol)
   Genes: WP_089906500.1

35. ISC [4Fe-4S] Transfer
   4 H+ + IscU with bound [4Fe-4S] cluster -> [4Fe-4S] iron-sulfur cluster + IscU scaffold protein  (cytosol)
   Genes: WP_089906500.1 and WP_089915970.1

36. Iron-sulfur cluster damage (peroxide, spontaneous)
   2 [4Fe-4S] iron-sulfur cluster + 2 H+ + Hydrogen peroxide -> 2 [3Fe-4S] damaged iron-sulfur cluster + 2 Fe3+ + 2 H2O  (cytosol)
   Genes: none (spontaneous)

37. Iron-sulfur cluster repair
   [3Fe-4S] damaged iron-sulfur cluster + Fe2+ -> [4Fe-4S] iron-sulfur cluster  (cytosol)
   Genes: WP_089920089.1

38. Lipoate synthase
   [4Fe-4S] iron-sulfur cluster + 2 S-Adenosyl-L-methionine + H+ + Nicotinamide adenine dinucleotide + Octanoate (protein bound) -> [2Fe-2S] iron-sulfur cluster + 2 5'-Deoxyadenosine + 2 Fe2+ + Lipoate (protein bound) + 2 L-Methionine + Nicotinamide adenine dinucleotide - reduced  (cytosol)
   Genes: WP_089913659.1

39. Biotin synthase
   [2Fe-2S] iron-sulfur cluster + S-Adenosyl-L-methionine + Dethiobiotin -> [2Fe-1S] desulfurated iron-sulfur cluster + Biotin + 5'-Deoxyadenosine + H+ + L-Methionine  (cytosol)
   Genes: WP_089912901.1

40. Biotin synthase, EC 2.8.1.6
   Dethiobiotin + 2 Sulfur <-> Biotin + Hydrogen sulfide  (cytosol)

41. 5'-deoxyadenosine nuclosidase
   5'-Deoxyadenosine + H2O -> 5'-deoxyribose + Adenine  (cytosol)

42. Ferrochelatase, EC 4.99.1.1
   Fe2+ + Protoporphyrin -> 2 H+ + Protoheme  (cytosol)
   Genes: WP_089920969.1

43. Sirohydrochlorin ferrochelatase, EC 4.99.1.4
   Fe2+ + Sirohydrochlorin -> 3 H+ + Siroheme  (cytosol)
   Genes: WP_089917178.1 or WP_089917181.1

44. ISC [2Fe-2S] Transfer
   4 H+ + IscU with bound [2Fe-2S] cluster -> [2Fe-2S] iron-sulfur cluster + IscU scaffold protein  (cytosol)
   Genes: WP_089906500.1 and WP_089915970.1

45. Glutamyl-tRNA synthetase, EC 6.1.1.24
   ATP + L-Glutamate + TRNA (Glu) -> AMP + L-Glutamyl-tRNA(Glu) + Diphosphate  (cytosol)
   Genes: WP_089906511.1 or WP_089917338.1

46. Glutamyl-tRNA reductase, EC 1.2.1.70
   L-Glutamyl-tRNA(Glu) + H+ + Nicotinamide adenine dinucleotide phosphate - reduced -> L-Glutamate 1-semialdehyde + Nicotinamide adenine dinucleotide phosphate + TRNA (Glu)  (cytosol)
   Genes: WP_089920971.1

47. Glutamate-1-semialdehyde aminotransferase, EC 5.4.3.8
   L-Glutamate 1-semialdehyde <-> 5-Amino-4-oxopentanoate  (cytosol)
   Genes: WP_089907673.1 or WP_089920985.1

48. Porphobilinogen synthase, EC 4.2.1.24
   2 5-Amino-4-oxopentanoate -> H+ + 2 H2O + Porphobilinogen  (cytosol)
   Genes: WP_089920983.1

49. Hydroxymethylbilane synthase, EC 4.3.1.8
   H2O + 4 Porphobilinogen -> Hydroxymethylbilane + 4 Ammonium  (cytosol)
   Genes: WP_089920972.1

50. Uroporphyrinogen-III synthase, EC 4.2.1.75
   Hydroxymethylbilane -> H2O + Uroporphyrinogen III  (cytosol)
   Genes: WP_089906684.1 or WP_089914141.1

51. Uroporphyrinogen methyltransferase, EC 2.1.1.107
   2 S-Adenosyl-L-methionine + Uroporphyrinogen III -> 2 S-Adenosyl-L-homocysteine + Dihydrosirohydrochlorin + H+  (cytosol)
   Genes: WP_089914141.1 or WP_089917178.1 or WP_089917181.1 or WP_089917760.1

52. Sirohydrochlorin dehydrogenase (NAD), EC 1.3.1.76
   Dihydrosirohydrochlorin + Nicotinamide adenine dinucleotide -> H+ + Nicotinamide adenine dinucleotide - reduced + Sirohydrochlorin  (cytosol)
   Genes: WP_089917178.1 or WP_089917181.1

53. Uroporphyrinogen decarboxylase (uroporphyrinogen III), EC 4.1.1.37
   4 H+ + Uroporphyrinogen III -> 4 CO2 + Coproporphyrinogen III  (cytosol)
   Genes: WP_089920980.1

54. Coproporphyrinogen oxidase (O2 required), EC 1.3.3.3
   Coproporphyrinogen III + 2 H+ + O2 -> 2 CO2 + 2 H2O + Protoporphyrinogen IX  (cytosol)
   Genes: WP_089906686.1 or WP_089920981.1

55. Protoporphyrinogen oxidase (aerobic), EC 1.3.3.4
   1.5 O2 + Protoporphyrinogen IX -> 3 H2O + Protoporphyrin  (cytosol)
   Genes: WP_089920945.1

56. Oxygen Independent coproporphyrinogen-III oxidase, EC 1.3.99.22
   2 S-Adenosyl-L-methionine + Coproporphyrinogen III -> 2 CO2 + 2 5'-Deoxyadenosine + 2 L-Methionine + Protoporphyrinogen IX  (cytosol)
   Genes: WP_089908610.1

57. O-Phospho-4-hydroxy-L-threonine:2-oxoglutarate aminotransferase, EC 2.6.1.52
   L-Glutamate + 2-Oxo-3-hydroxy-4-phosphobutanoate <-> 2-Oxoglutarate + O-Phospho-4-hydroxy-L-threonine  (cytosol)

58. 4-Hydroxy-L-threonine synthase, EC 4.2.3.1
   H2O + O-Phospho-4-hydroxy-L-threonine -> 4-Hydroxy-L-threonine + Phosphate  (cytosol)
   Genes: WP_089919363.1

59. 4-Hydroxy-L-threonine kinase, EC 2.7.1
   4-Hydroxy-L-threonine + ATP -> ADP + H+ + O-Phospho-4-hydroxy-L-threonine  (cytosol)

60. S-adenosylmethione:2-demethylmenaquinone methyltransferase
   2-Demethylmenaquinone 8 + S-Adenosyl-L-methionine -> S-Adenosyl-L-homocysteine + H+ + Menaquinone 8  (cytosol)
   Genes: WP_089908795.1

61. L-aspartate oxidase
   L-Aspartate + Menaquinone 8 -> H+ + Iminoaspartate + Menaquinol 8  (cytosol)
   Genes: WP_089907338.1

62. Quinolinate synthase, EC 2.5.1.72
   Dihydroxyacetone phosphate + Iminoaspartate -> 2 H2O + Phosphate + Quinolinate  (cytosol)
   Genes: WP_089906949.1

63. Nicotinate-nucleotide diphosphorylase (carboxylating), EC 2.4.2.19
   2 H+ + 5-Phospho-alpha-D-ribose 1-diphosphate + Quinolinate -> CO2 + Nicotinate D-ribonucleotide + Diphosphate  (cytosol)
   Genes: WP_089906673.1

64. 4-amino-2-methyl-5-phosphomethylpyrimidine synthetase
   5-amino-1-(5-phospho-D-ribosyl)imidazole + H2O -> 4-Amino-2-methyl-5-phosphomethylpyrimidine + 2 Formate + 4 H+  (cytosol)
   Genes: WP_089906832.1

65. Phosphomethylpyrimidine kinase, EC 2.7.4.7
   4-Amino-2-methyl-5-phosphomethylpyrimidine + ATP -> 2-Methyl-4-amino-5-hydroxymethylpyrimidine diphosphate + ADP  (cytosol)
   Genes: WP_089906834.1

66. 4-amino-2-methyl-5-phosphomethylpyrimidine synthetase
   5-amino-1-(5-phospho-D-ribosyl)imidazole + H2O + Nicotinamide adenine dinucleotide -> 4-Amino-2-methyl-5-phosphomethylpyrimidine + 2 Formate + 3 H+ + Nicotinamide adenine dinucleotide - reduced  (cytosol)
   Genes: WP_089906832.1

67. Aspartate 1-decarboxylase, EC 4.1.1.15
   L-Aspartate + H+ -> Beta-Alanine + CO2  (cytosol)
   Genes: WP_089917033.1 or WP_089920164.1 or WP_089921354.1

68. Pantothenate synthase, EC 6.3.2.1
   Beta-Alanine + ATP + (R)-Pantoate -> AMP + H+ + (R)-Pantothenate + Diphosphate  (cytosol)
   Genes: WP_089917035.1

69. Pantothenate kinase, EC 2.7.1.33
   ATP + (R)-Pantothenate -> D-4'-Phosphopantothenate + ADP + H+  (cytosol)
   Genes: WP_089912996.1

70. L-aspartate oxidase
   L-Aspartate + Ubiquinone-8 -> H+ + Iminoaspartate + Ubiquinol-8  (cytosol)
   Genes: WP_089907338.1

71. L-aspartate oxidase, EC 1.5.99
   L-Aspartate + Fumarate -> H+ + Iminoaspartate + Succinate  (cytosol)
   Genes: WP_089907338.1

72. L-aspartate oxidase, EC 1.4.3.16
   L-Aspartate + O2 -> H+ + Hydrogen peroxide + Iminoaspartate  (cytosol)
   Genes: WP_089907338.1

73. Biotin synthase (ala-L producing)
   L-Cysteine + Dethiobiotin -> L-Alanine + Biotin + 2 H+  (cytosol)
   Genes: WP_089912901.1

74. Biotin synthase, EC 2.8.1.6
   S-Adenosyl-L-methionine + Dethiobiotin + Sulfur -> Biotin + 5'-Deoxyadenosine + H+ + L-Methionine  (cytosol)
   Genes: WP_089912901.1

75. 3,4-Dihydroxy-2-butanone-4-phosphate synthase, EC 4.1.99.12
   D-Ribulose 5-phosphate -> 3,4-dihydroxy-2-butanone 4-phosphate + Formate + H+  (cytosol)
   Genes: WP_089912138.1

76. Riboflavin synthase, EC 2.5.1.78
   4-(1-D-Ribitylamino)-5-aminouracil + 3,4-dihydroxy-2-butanone 4-phosphate -> 6,7-Dimethyl-8-(1-D-ribityl)lumazine + 2 H2O + Phosphate  (cytosol)
   Genes: WP_089921220.1

77. Riboflavin synthase, EC 2.5.1.9
   2 6,7-Dimethyl-8-(1-D-ribityl)lumazine -> 4-(1-D-Ribitylamino)-5-aminouracil + Riboflavin  (cytosol)
   Genes: WP_089920817.1 or WP_089921220.1

78. Riboflavin kinase, EC 2.7.1.26
   ATP + Riboflavin -> ADP + FMN + H+  (cytosol)
   Genes: WP_089921006.1

79. FMN adenylyltransferase, EC 2.7.7.2
   ATP + FMN + H+ -> Flavin adenine dinucleotide oxidized + Diphosphate  (cytosol)
   Genes: WP_089921006.1

80. FMN reductase, EC 1.5.1.42
   FMN + H+ + Nicotinamide adenine dinucleotide - reduced -> Reduced FMN + Nicotinamide adenine dinucleotide  (cytosol)
   Genes: WP_089906115.1 or WP_089912797.1 or WP_089913600.1

81. FMN reductase, EC 1.5.1.39
   FMN + H+ + Nicotinamide adenine dinucleotide phosphate - reduced -> Reduced FMN + Nicotinamide adenine dinucleotide phosphate  (cytosol)
   Genes: WP_089912797.1 or WP_089913600.1

82. 2,3-dihydroxybenzoylserine hydrolase
   2,3-dihydroxybenzoylserine + H2O -> 2,3-Dihydroxybenzoate + L-Serine  (cytosol)

83. 2,3-dihydro-2,3-dihydroxybenzoate dehydrogenase, EC 1.3.1.28
   2,3-Dihydro-2,3-dihydroxybenzoate + Nicotinamide adenine dinucleotide <-> 2,3-Dihydroxybenzoate + H+ + Nicotinamide adenine dinucleotide - reduced  (cytosol)
   Genes: WP_089909221.1 or WP_089920120.1

84. 2,3-dihydroxybenzoate adenylate synthase, EC 2.7.7.58
   2,3-Dihydroxybenzoate + ATP + H+ -> (2,3-Dihydroxybenzoyl)adenylate + Diphosphate  (cytosol)

85. Enterochelin synthase
   3 (2,3-Dihydroxybenzoyl)adenylate + 3 L-seryl-AMP -> 6 AMP + Enterochelin + 9 H+  (cytosol)

86. Enterochelin synthase
   3 (2,3-Dihydroxybenzoyl)adenylate + 3 L-seryl-AMP -> 6 AMP + Enterochelin + 6 H+  (cytosol)

87. (L-seryl)adenylate synthase
   ATP + H+ + L-Serine <-> Diphosphate + L-seryl-AMP  (cytosol)
   Genes: WP_089917447.1

88. Erythrose 4-phosphate dehydrogenase, EC 1.2.1.72
   D-Erythrose 4-phosphate + H2O + Nicotinamide adenine dinucleotide <-> 4-Phospho-D-erythronate + 2 H+ + Nicotinamide adenine dinucleotide - reduced  (cytosol)
   Genes: WP_089919842.1

89. Erythronate 4-phosphate (4per) dehydrogenase, EC 1.1.1.290
   4-Phospho-D-erythronate + Nicotinamide adenine dinucleotide <-> H+ + Nicotinamide adenine dinucleotide - reduced + 2-Oxo-3-hydroxy-4-phosphobutanoate  (cytosol)
   Genes: WP_089920323.1

90. GDP diphosphokinase, EC 2.7.6.5
   ATP + GDP -> AMP + H+ + Guanosine 3',5'-bis(diphosphate)  (cytosol)
   Genes: WP_089908123.1

91. Guanosine-3',5'-bis(diphosphate) 3'-diphosphatase, EC 3.1.7.2
   H2O + Guanosine 3',5'-bis(diphosphate) -> GDP + Diphosphate  (cytosol)
   Genes: WP_089915766.1

92. Glutathione oxidoreductase, EC 1.8.1.7
   Oxidized glutathione + H+ + Nicotinamide adenine dinucleotide phosphate - reduced <-> 2 Reduced glutathione + Nicotinamide adenine dinucleotide phosphate  (cytosol)

93. Glutathione hydralase (periplasmic), EC 3.4.19, 3.4.19.13
   Reduced glutathione + H2O -> Cys-Gly + L-Glutamate  (periplasm)
   Genes: WP_089912115.1

94. GTP cyclohydrolase I, EC 3.5.4.16
   GTP + H2O -> 2-Amino-4-hydroxy-6-(erythro-1,2,3-trihydroxypropyl)dihydropteridine triphosphate + Formate + H+  (cytosol)
   Genes: WP_089917802.1

95. Dihydroneopterin triphosphate pyrophosphatase, EC 3.6.1.67
   2-Amino-4-hydroxy-6-(erythro-1,2,3-trihydroxypropyl)dihydropteridine triphosphate + H2O -> Dihydroneopterin monophosphate + H+ + Diphosphate  (cytosol)
   Genes: WP_089908630.1 or WP_089908706.1 or WP_089920282.1

96. Dihydroneopterin monophosphate dephosphorylase, EC 3.6.1.-
   Dihydroneopterin monophosphate + H2O -> Dihydroneopterin + Phosphate  (cytosol)
   Genes: WP_089908630.1 or WP_089920282.1

97. Dihydroneopterin aldolase reversible, EC 4.1.2.25
   Dihydroneopterin <-> 6-hydroxymethyl dihydropterin + Glycolaldehyde  (cytosol)
   Genes: WP_089914750.1 or WP_089920834.1

98. 6-hydroxymethyl-dihydropterin pyrophosphokinase, EC 2.7.6.3
   6-hydroxymethyl dihydropterin + ATP -> 6-hydroxymethyl-dihydropterin pyrophosphate + AMP + H+  (cytosol)
   Genes: WP_089919932.1

99. GTP cyclohydrolase II (25drapp), EC 3.5.4.25
   GTP + 3 H2O -> 2,5-Diamino-6-(ribosylamino)-4-(3H)-pyrimidinone 5'-phosphate + Formate + 2 H+ + Diphosphate  (cytosol)
   Genes: WP_089912138.1

100. Diaminohydroxyphosphoribosylaminopryrimidine deaminase (25drapp), EC 3.5.4.26
   2,5-Diamino-6-(ribosylamino)-4-(3H)-pyrimidinone 5'-phosphate + H+ + H2O -> 5-Amino-6-(5'-phosphoribosylamino)uracil + Ammonium  (cytosol)
   Genes: WP_089920944.1

101. 5-amino-6-(5-phosphoribosylamino)uracil reductase, EC 1.1.1.193
   5-Amino-6-(5'-phosphoribosylamino)uracil + H+ + Nicotinamide adenine dinucleotide phosphate - reduced -> 5-Amino-6-(5'-phosphoribitylamino)uracil + Nicotinamide adenine dinucleotide phosphate  (cytosol)
   Genes: WP_089920944.1

102. Pyrimidine phosphatase, EC 3.1.3.-
   5-Amino-6-(5'-phosphoribitylamino)uracil + H2O -> 4-(1-D-Ribitylamino)-5-aminouracil + Phosphate  (cytosol)

103. GTP diphosphokinase, EC 2.7.6.5
   ATP + GTP -> AMP + Guanosine 3'-diphosphate 5'-triphosphate + H+  (cytosol)
   Genes: WP_089908123.1

104. Guanosine 3'-diphosphate 5'-triphosphate 3'-diphosphatase, EC 3.1.7.2
   Guanosine 3'-diphosphate 5'-triphosphate + H2O -> GTP + Diphosphate  (cytosol)
   Genes: WP_089915766.1

105. Hydroxymethylpyrimidine kinase (ATP), EC 2.7.1.49
   4-Amino-5-hydroxymethyl-2-methylpyrimidine + ATP -> 4-Amino-2-methyl-5-phosphomethylpyrimidine + ADP + H+  (cytosol)
   Genes: WP_089906834.1

106. Isochorismate synthase, EC 5.4.4.2
   Chorismate <-> Isochorismate  (cytosol)

107. Isochorismatase, EC 3.3.2.1
   H2O + Isochorismate -> 2,3-Dihydro-2,3-dihydroxybenzoate + Pyruvate  (cytosol)

108. Lipoyl(octanoyl) transferase
   H+ + Octanoyl-ACP (n-C8:0ACP) -> Acyl carrier protein + Octanoate (protein bound)  (cytosol)
   Genes: WP_089913823.1

109. 3-methyl-2-oxobutanoate hydroxymethyltransferase, EC 2.1.2.11
   3-Methyl-2-oxobutanoate + H2O + 5,10-Methylenetetrahydrofolate -> 2-Dehydropantoate + 5,6,7,8-Tetrahydrofolate  (cytosol)
   Genes: WP_089917024.1

110. 2-dehydropantoate 2-reductase, EC 1.1.1.169
   2-Dehydropantoate + H+ + Nicotinamide adenine dinucleotide phosphate - reduced -> Nicotinamide adenine dinucleotide phosphate + (R)-Pantoate  (cytosol)

111. NAD diphosphatase, EC 3.6.1.9
   H2O + Nicotinamide adenine dinucleotide -> AMP + 2 H+ + NMN  (cytosol)
   Genes: WP_089907594.1

112. Nicotinamide-nucleotide adenylyltransferase, EC 2.7.7.18
   ATP + H+ + NMN -> Nicotinamide adenine dinucleotide + Diphosphate  (cytosol)
   Genes: WP_089906928.1 or WP_089906977.1

113. NAD kinase, EC 2.7.1.23
   ATP + Nicotinamide adenine dinucleotide -> ADP + H+ + Nicotinamide adenine dinucleotide phosphate  (cytosol)
   Genes: WP_089907534.1

114. NAD synthase (nh3), EC 6.3.1.5
   ATP + Deamino-NAD+ + Ammonium -> AMP + H+ + Nicotinamide adenine dinucleotide + Diphosphate  (cytosol)
   Genes: WP_089906490.1

115. Nicotinamidase, EC 3.5.1.19
   H2O + Nicotinamide -> Nicotinate + Ammonium  (cytosol)
   Genes: WP_089913620.1

116. Phosphopantothenoylcysteine decarboxylase, EC 4.1.1.36
   N-((R)-4-Phosphopantothenoyl)-L-cysteine + H+ -> CO2 + Pantetheine 4'-phosphate  (cytosol)
   Genes: WP_089917818.1

117. Pantetheine-phosphate adenylyltransferase, EC 2.7.7.3
   ATP + H+ + Pantetheine 4'-phosphate -> Dephospho-CoA + Diphosphate  (cytosol)
   Genes: WP_089914739.1

118. Dephospho-CoA kinase, EC 2.7.1.24
   ATP + Dephospho-CoA -> ADP + Coenzyme A + H+  (cytosol)
   Genes: WP_089914816.1

119. Pyridoxal kinase, EC 2.7.1.35
   ATP + Pyridoxal -> ADP + H+ + Pyridoxal 5'-phosphate  (cytosol)

120. Ribosylnicotinamide kinase, EC 2.7.1.22
   ATP + N Ribosylnicotinamide C11H15N2O5 -> ADP + H+ + NMN  (cytosol)
   Genes: WP_089920735.1

121. Tyrosine lyase, EC 4.1.99.19
   S-Adenosyl-L-methionine + Nicotinamide adenine dinucleotide phosphate - reduced + L-Tyrosine -> P-Cresol + 5'-Deoxyadenosine + Dehydroglycine + H+ + L-Methionine + Nicotinamide adenine dinucleotide phosphate  (cytosol)
   Genes: WP_089906836.1